Organism: Medicago truncatula
Source: MapMan bin assignment (PLAZA 5.0)

Hydroxyproline (19):
Medtr1g012800, Medtr1g012920, Medtr1g022025, Medtr2g018770, Medtr3g090600, Medtr4g069260, Medtr4g069300, Medtr4g069350, Medtr4g069390, Medtr4g069420, Medtr4g069430, Medtr4g107360, Medtr5g009700, Medtr5g025590, Medtr5g037300, Medtr5g089520, Medtr8g039290, Medtr8g061960, Medtr8g072310

Serine/threonine (4):
Medtr1g059610, Medtr1g079510, Medtr2g028900, Medtr4g083590

MapMan bin: Protein modification > glycosylation > O-linked glycosylation
Identifier: 18.1.2
Parent bin: Protein modification > glycosylation
Child terms with annotated genes: Protein modification > glycosylation > O-linked glycosylation > hydroxyproline O-linked glycosylation (19); Protein modification > glycosylation > O-linked glycosylation > serine/threonine O-linked glycosylation (4)
